Organism: Pigmentiphaga H8, genome GCF_003854895.1 (Betaproteobacteria); 2 of 3 orthologous groups of one pathway present.

- LipA, Lipoate synthase (COG0320; EC 2.8.1.8): EGT29_RS03775 (WP_124687762.1, 334 aa)
- LipB, Lipoate-protein ligase B (COG0321; EC 2.3.1.181): EGT29_RS03770 (WP_192901792.1, 228 aa)
Not found in this genome: LplA (COG0095)

Pathway or system: Lipoate biosynthesis.
